Organism: Olea europaea
Source: MapMan bin assignment (PLAZA 5.0)

Genes assigned to this bin (1):
- Oeu029910.1

MapMan bin: Protein biosynthesis > organelle machinery > mitochondrial ribosome > small ribosomal subunit proteome > component mtRPS15
Identifier: 17.7.1.2.13
Parent bin: Protein biosynthesis > organelle machinery > mitochondrial ribosome > small ribosomal subunit proteome
